Pathway: Tryptophan metabolism - Vibrio diabolicus
KEGG pathway vdb00380
Organism: Vibrio diabolicus (Prokaryotes > Bacteria > other Gammaproteobacteria > Vibrio)
The steps and any description are KEGG's general ones. This genome's genes are matched to them by orthology.
Class: Metabolism > Amino acid metabolism

Reactions:
* L-Tryptophan => Indole. L-Tryptophan + H2O <=> Indole + Pyruvate + Ammonia (R00673, EC 4.1.99.1). Catalysed by tryptophanase: tnaA (AL552_02290).
* 3-Hydroxyanthranilate => Cinnavalininate. 2 3-Hydroxyanthranilate + 4 Oxygen <=> Cinnavalininate + 2 Superoxide + 2 Hydrogen peroxide + 2 H+ (R02670, EC 1.11.1.21, 1.11.1.6). Catalysed by catalase: AL552_01430; catalase-peroxidase: katG (AL552_06550).
* Indole-3-acetaldehyde => Indole-3-acetate. Indole-3-acetaldehyde + NAD+ + H2O <=> Indole-3-acetate + NADH + H+ (R02678, EC 1.2.1.3). Catalysed by aldehyde dehydrogenase (NAD+): AL552_01520.
* 2-Oxoadipate => Glutaryl-CoA. 2-Oxoadipate + CoA + NAD+ <=> Glutaryl-CoA + CO2 + NADH + H+ (R01933, EC 1.2.1.-). Catalysed by dihydrolipoyl dehydrogenase: lpdA (AL552_21225), AL552_22615; 2-oxoglutarate dehydrogenase E2 component (dihydrolipoamide succinyltransferase): AL552_12630.
* Crotonoyl-CoA => (S)-3-Hydroxybutanoyl-CoA. (S)-3-Hydroxybutanoyl-CoA <=> Crotonoyl-CoA + H2O (R03026, EC 4.2.1.17). Catalysed by 3-hydroxyacyl-CoA dehydrogenase / enoyl-CoA hydratase / 3-hydroxybutyryl-CoA epimerase: AL552_19620; 3-hydroxyacyl-CoA dehydrogenase / enoyl-CoA hydratase / 3-hydroxybutyryl-CoA epimerase / enoyl-CoA isomerase: fadB (AL552_24270).
* (S)-3-Hydroxybutanoyl-CoA => Acetoacetyl-CoA. (S)-3-Hydroxybutanoyl-CoA + NAD+ <=> Acetoacetyl-CoA + NADH + H+ (R01975, EC 1.1.1.35). Catalysed by 3-hydroxyacyl-CoA dehydrogenase / enoyl-CoA hydratase / 3-hydroxybutyryl-CoA epimerase: AL552_19620; 3-hydroxyacyl-CoA dehydrogenase / enoyl-CoA hydratase / 3-hydroxybutyryl-CoA epimerase / enoyl-CoA isomerase: fadB.
* Acetoacetyl-CoA => Acetyl-CoA. 2 Acetyl-CoA <=> CoA + Acetoacetyl-CoA (R00238, EC 2.3.1.9). Catalysed by acetyl-CoA C-acetyltransferase: AL552_00090, AL552_05395, AL552_05995.
* 5-Hydroxyindoleacetaldehyde => 5-Hydroxyindoleacetate. 5-Hydroxyindoleacetaldehyde + NAD+ + H2O <=> 5-Hydroxyindoleacetate + H+ + NADH (R04903, EC 1.2.1.3). Catalysed by aldehyde dehydrogenase (NAD+): AL552_01520.
